EMBL GEMs Desulfovibrio litoralis DSM 11393: Folate Metabolism
Organism: Desulfovibrio litoralis DSM 11393
8 reactions and 4 genes.
The model file names no subsystems; reactions are grouped by the subsystem or pathway that their identifiers have in BiGG, VMH, KEGG or MetaCyc, so a group may be only a fragment of its pathway.

1. Glycolaldehyde dehydrogenase (GCALDD), EC 1.2.1.21
   Glycolaldehyde + H2O + NAD+ -> Glycolate + 2 H+ + NADH  (cytosol)

2. 2-amino-4-hydroxy-6-hydroxymethyldihydropteridine diphosphokinase (HPPK)
   ATP + 2 Amino 4 hydroxy 6 hydroxymethyl 7 8 dihydropteridine -> AMP + H+ + 2 Amino 4 hydroxy 6 hydroxymethyl 7 8 dihydropteridine diphosphate  (cytosol)
   Genes: WP_072697073.1

3. Dihydropteroate synthase (FOLD3), EC 2.5.1.15
   4-Aminobenzoate + 2 Amino 4 hydroxy 6 hydroxymethyl 7 8 dihydropteridine diphosphate -> Dihydropteroate + Diphosphate  (cytosol)

4. Methylenetetrahydrofolate dehydrogenase (NADP) (MTHFD), EC 1.5.1.5
   5,10-Methylenetetrahydrofolate + NADP+ <-> 5,10-Methenyltetrahydrofolate + NADPH  (cytosol)
   Genes: WP_072697591.1

5. Methenyltetrahydrofolate cyclohydrolase (MTHFC), EC 3.5.4.9
   H2O + 5,10-Methenyltetrahydrofolate <-> 10-Formyltetrahydrofolate + H+  (cytosol)
   Genes: WP_072697591.1

6. Formyltetrahydrofolate deformylase (FTHFD), EC 3.5.1.10
   10-Formyltetrahydrofolate + H2O -> Formate + H+ + 5,6,7,8-Tetrahydrofolate  (cytosol)
   Genes: WP_072697800.1

7. Methylenetetrahydrofolate dehydrogenase  NAD (MTHFD2i), EC 1.5.1.15
   5,10-Methylenetetrahydrofolate + NAD+ -> 5,10-Methenyltetrahydrofolate + NADH  (cytosol)
   Genes: WP_072697591.1

8. 5 10 methylenetetrahydrofolatereductase  NADPH (MTHFR3), EC 1.5.1.20
   2 H+ + 5,10-Methylenetetrahydrofolate + NADPH -> 5-Methyltetrahydrofolate + NADP+  (cytosol)
   Genes: WP_072696679.1

Genes: WP_072697800.1, WP_072697073.1, WP_072697591.1, WP_072696679.1